Klebsiella pneumoniae KP1766

Carbohydrate-active enzymes of this genome, by CAZy family (locus or protein name [GenBank protein]).
Taxonomy ID: 573
Lineage: cellular organisms; Bacteria; Pseudomonadati; Pseudomonadota; Gammaproteobacteria; Enterobacterales; Enterobacteriaceae; Klebsiella; complex; Klebsiella pneumoniae
Glycoside Hydrolases (GH) in 69 proteins; GlycosylTransferases (GT) in 42 proteins; Polysaccharide Lyases (PL) in 1 proteins; Carbohydrate Esterases (CE) in 5 proteins; Carbohydrate-Binding Modules (CBM) in 14 proteins

GH1
  CXB26_04480 [AUD16235.1]
  CXB26_07375 [AUD16770.1]
  CXB26_18225 [AUD18733.1]
  CXB26_04910 [AUD16314.1]
  CXB26_12660 [AUD17700.1]
  CXB26_05935 [AUD16507.1]
  CXB26_06025 [AUD16524.1]
  CXB26_14040 [AUD17960.1]
  CXB26_09110 [AUD17074.1]
GH2
  CXB26_14590 (LacZ) [AUD18062.1]
GH3
  CXB26_09150 [AUD17081.1]
  CXB26_16855 [AUD18487.1]
GH4
  CXB26_24930 [AUD19938.1]
  CXB26_14160 [AUD17983.1]
  CXB26_16160 [AUD18357.1]
  CXB26_24425 [AUD20527.1]
  CXB26_00480 [AUD15510.1]
  CXB26_00105 [AUD15439.1]
GH5+CBM35
  CXB26_05930 [AUD16506.1]
GH8
  CXB26_01515 [AUD15676.1]
  CXB26_01475 [AUD15669.1]
GH13
  CXB26_09905 [AUD17209.1]
  CXB26_13335 [AUD17828.1]
  CXB26_24435 (TreC) [AUD19852.1]
  CXB26_01200 [AUD15623.1]
GH18
  CXB26_16335 [AUD18390.1]
GH19
  CXB26_08170 [AUD16899.1]
GH23
  CXB26_25250 [AUD19999.1]
  CXB26_10895 [AUD17380.1]
  CXB26_22985 [AUD20517.1]
  CXB26_04140 [AUD16168.1]
  CXB26_07045 [AUD16708.1]
GH23+CBM50+CBM50
  CXB26_21725 [AUD19363.1]
GH24
  CXB26_10285 [AUD17275.1]
GH31
  CXB26_00470 [AUD15508.1]
  CXB26_18200 [AUD18728.1]
GH32
  CXB26_20095 [AUD19065.1]
  CXB26_04850 [AUD20351.1]
GH36
  CXB26_26560 [AUD20224.1]
GH37
  CXB26_01585 (TreF) [AUD15689.1]
  CXB26_10905 (TreA) [AUD17382.1]
GH42
  CXB26_20540 [AUD19145.1]
  CXB26_24220 [AUD19815.1]
GH43
  CXB26_09480 [AUD17138.1]
  CXB26_22310 [AUD19466.1]
GH43+CBM91
  CXB26_24830 [AUD19920.1]
  CXB26_04045 [AUD16152.1]
GH53
  CXB26_20545 [AUD19146.1]
GH77
  CXB26_02030 [AUD15776.1]
GH78
  CXB26_13405 [AUD17842.1]
  CXB26_13060 [AUD17775.1]
GH102
  CXB26_05380 [AUD16400.1]
GH103
  CXB26_06110 [AUD16541.1]
GH104
  CXB26_07920 [AUD20368.1]
  CXB26_27290 [AUD20587.1]
GH105
  CXB26_10075 [AUD17239.1]
GH108
  CXB26_06805 [AUD16662.1]
GH186
  CXB26_17075 (MdoG) [AUD18528.1]
  CXB26_12750 (MdoD) [AUD17718.1]
GHnc
  CXB26_28740 [AUD20848.1]
  CXB26_01210 [AUD15624.1]
  CXB26_27645 [AUD20651.1]
  CXB26_16900 [AUD20452.1]
GT2
  CXB26_21555 [AUD19331.1]
  CXB26_00995 [AUD15584.1]
  CXB26_01505 (BcsA) [AUD15675.1]
  CXB26_17070 [AUD18527.1]
  CXB26_01705 [AUD15711.1]
  CXB26_01070 [AUD15597.1]
  CXB26_09470 [AUD17136.1]
  CXB26_24875 (PgaC) [AUD19928.1]
  CXB26_09475 [AUD17137.1]
  CXB26_01005 [AUD15586.1]
GT4
  CXB26_01010 [AUD15587.1]
  CXB26_01015 [AUD15588.1]
  CXB26_09485 [AUD17139.1]
  CXB26_21565 [AUD19333.1]
  CXB26_17430 [AUD18589.1]
  CXB26_21560 [AUD19332.1]
GT5
  CXB26_01975 [AUD15765.1]
GT9
  CXB26_01045 [AUD15592.1]
  CXB26_01030 (fragment) [AUD20326.1]
  CXB26_16445 [AUD18412.1]
  CXB26_01020 (RfaQ) [AUD15589.1]
  CXB26_01050 [AUD15593.1]
GT19
  CXB26_21885 [AUD19386.1]
GT20
  CXB26_10060 [AUD17236.1]
GT26
  CXB26_26070 [AUD20137.1]
GT28
  CXB26_22410 (MurG) [AUD19486.1]
GT30
  CXB26_01000 [AUD15585.1]
GT35
  CXB26_02025 [AUD15775.1]
  CXB26_01980 [AUD15766.1]
GT51
  CXB26_22045 (MrcB) [AUD19416.1]
  CXB26_02125 [AUD15793.1]
  CXB26_03015 [AUD15958.1]
  CXB26_07215 [AUD16741.1]
GT56
  CXB26_26080 [AUD20139.1]
GT73
  CXB26_01040 [AUD15591.1]
GT83
  CXB26_01720 [AUD15714.1]
GT119
  CXB26_22415 [AUD19487.1]
  CXB26_18770 [AUD18838.1]
GT120
  CXB26_26075 [AUD20138.1]
GT121
  CXB26_01035 [AUD20327.1]
GT124
  CXB26_09465 [AUD17135.1]
GTnc
  CXB26_09495 [AUD17140.1]
PL22
  CXB26_04825 [AUD16298.1]
CE4
  CXB26_13625 [AUD17885.1]
CE4+GH153
  CXB26_24870 (PgaB) [AUD20531.1]
CE8
  CXB26_18550 [AUD18795.1]
CE9
  CXB26_18940 [AUD18863.1]
CE11
  CXB26_22380 (LpxC) [AUD19480.1]
CBM34+GH13
  CXB26_20990 [AUD19232.1]
CBM41+CBM48+GH13
  CXB26_22065 [AUD19419.1]
CBM48+GH13
  CXB26_01960 [AUD15762.1]
  CXB26_01965 [AUD15763.1]
CBM50
  CXB26_04555 [AUD16250.1]
  CXB26_10510 [AUD17315.1]
  CXB26_13950 [AUD17945.1]
  CXB26_05695 [AUD16461.1]
CBM50+GH23
  CXB26_11095 [AUD17419.1]